Pyridoxal 5'-phosphate biosynthesis in Planotetraspora thailandica

Class: Cofactor biosynthesis. Proteins placed by automatic annotation (unreviewed entries).

Member: pyridoxal 5'-phosphate synthase (glutamine hydrolyzing) (EC 4.3.3.6). Genes: pdxS (Pth03_65760, A0A8J4DE56)
  aldehydo-D-ribose 5-phosphate + D-glyceraldehyde 3-phosphate + L-glutamine = pyridoxal 5'-phosphate + L-glutamate + phosphate + 3 H2O + H(+) [RHEA:31507]
Member: pyridoxal 5'-phosphate synthase (glutamine hydrolyzing) (EC 4.3.3.6); glutaminase (EC 3.5.1.2). Genes: pdxT (Pth03_65780, A0A8J3XZT9)
  aldehydo-D-ribose 5-phosphate + D-glyceraldehyde 3-phosphate + L-glutamine = pyridoxal 5'-phosphate + L-glutamate + phosphate + 3 H2O + H(+) [RHEA:31507]
  L-glutamine + H2O = L-glutamate + NH4(+) [RHEA:15889]
